# Brca1
Organism: Mus musculus (translated from human by orthology)
Modification: ubiquitination
Protein name: Breast cancer type 1 susceptibility protein homolog

Substrates and sites (the sources may list a subunit or partner of the modifying enzyme):
- Macroh2a1: Lys123 [SIGNOR; PMID 28564596]
- Nsd2: Lys292 [SIGNOR; PMID 32826945]